Organism: Cupriavidus pauculus. Proteins placed by automatic annotation (unreviewed entries).

Sub-pathway: dUMP from dCTP (dUTP route)
Step 1 of 2: dCTP deaminase (EC 3.5.4.13). Genes: dcd (CYJ10_07490, A0A2N5CH12), dcd (EHF44_09090, A0A3G8H286), dcd (FOB72_01390, A0A5P2GZZ8)
  dCTP + H2O + H(+) = dUTP + NH4(+) [RHEA:22680]

Pathway: dUMP biosynthesis (pyrimidine metabolism) in Cupriavidus pauculus.
